L-proline biosynthesis in Cryomyces minteri

Class: Amino-acid biosynthesis. Proteins placed by automatic annotation (unreviewed entries).

Sub-pathway: L-glutamate 5-semialdehyde from L-glutamate
Step 2 of 2: glutamate-5-semialdehyde dehydrogenase (EC 1.2.1.41). Genes: B0A49_09073 (A0A4U0WPH8), B0A49_03883 (A0A4U0XBC0)
  L-glutamate 5-semialdehyde + phosphate + NADP(+) = L-glutamyl 5-phosphate + NADPH + H(+) [RHEA:19541]

Sub-pathway: L-glutamate 5-semialdehyde from L-ornithine
Step 1 of 1: ornithine aminotransferase (EC 2.6.1.13). Genes: B0A49_04596 (A0A4U0XH52), B0A49_08298 (A0A4V5NEJ4)
  a 2-oxocarboxylate + L-ornithine = L-glutamate 5-semialdehyde + an L-alpha-amino acid [RHEA:13877]

Sub-pathway: L-proline from L-glutamate 5-semialdehyde
Step 1 of 1: pyrroline-5-carboxylate reductase (EC 1.5.1.2). Genes: B0A49_02658 (A0A4U0XX97)
  L-proline + NADP(+) = (S)-1-pyrroline-5-carboxylate + NADPH + 2 H(+) [RHEA:14109]

Not placed at a step:
Other members. Genes: B0A49_08546 (A0A4U0WYV4)
